L-proline biosynthesis in Cryobacterium adonitolivorans

Class: Amino-acid biosynthesis. Proteins placed by automatic annotation (unreviewed entries).

Sub-pathway: L-glutamate 5-semialdehyde from L-glutamate
Step 1 of 2: glutamate 5-kinase (EC 2.7.2.11). Genes: proB (E3O42_15660, A0A4R8VYD6), proB (E3O42_15665, A0A4R8W1R2)
  L-glutamate + ATP = L-glutamyl 5-phosphate + ADP [RHEA:14877]
Step 2 of 2: glutamate-5-semialdehyde dehydrogenase (EC 1.2.1.41). Genes: proA (E3O42_15670, A0A4R8VZV0)
  L-glutamate 5-semialdehyde + phosphate + NADP(+) = L-glutamyl 5-phosphate + NADPH + H(+) [RHEA:19541]

Sub-pathway: L-proline from L-glutamate 5-semialdehyde
Step 1 of 1: pyrroline-5-carboxylate reductase (EC 1.5.1.2). Genes: proC (E3O42_03745, A0A4R8W931)
  L-proline + NAD(+) = (S)-1-pyrroline-5-carboxylate + NADH + 2 H(+) [RHEA:14105]
  L-proline + NADP(+) = (S)-1-pyrroline-5-carboxylate + NADPH + 2 H(+) [RHEA:14109]

Not placed at a step:
Other members. Genes: rocD (E3O42_04025, A0A4R8WCG2)
